# Chloroalkane and chloroalkene degradation - Iamia sp. SCSIO 61187
KEGG pathway iam00625
Organism: Iamia sp. SCSIO 61187 (Prokaryotes > Bacteria > Actinomycetota > Iamia)
Projected from a reference pathway through KEGG orthologs, so not all of it need apply to this organism.
Class: Metabolism > Xenobiotics biodegradation and metabolism

Reactions
- 1,2-Dichloroethane => 2-Chloroethanol. 1,2-Dichloroethane + H2O <=> 2-Chloroethanol + Hydrochloric acid (R05284, EC 3.8.1.5). Catalysed by haloalkane dehalogenase: HC251_18205.
- Chloroacetaldehyde => Chloroacetic acid. Chloroacetaldehyde + NAD+ + H2O <=> Chloroacetic acid + NADH + H+ (R05286, EC 1.2.1.3). Catalysed by aldehyde dehydrogenase (NAD+): HC251_01810, HC251_06750, HC251_10915, HC251_19795.
- trans-1,3-Dichloropropene => trans-3-Chloro-2-propene-1-ol. trans-1,3-Dichloropropene + H2O <=> trans-3-Chloro-2-propene-1-ol + Hydrochloric acid (R05367, EC 3.8.1.5). Catalysed by haloalkane dehalogenase: HC251_18205.
- trans-3-Chloro-2-propene-1-ol => trans-3-Chloroallyl aldehyde. trans-3-Chloro-2-propene-1-ol + NAD+ <=> trans-3-Chloroallyl aldehyde + NADH + H+ (R05233, EC 1.1.1.1). Catalysed by alcohol dehydrogenase, propanol-preferring: HC251_01500, HC251_02640, HC251_14570, HC251_14590.
- trans-3-Chloroallyl aldehyde => trans-3-Chloroacrylic acid. trans-3-Chloroallyl aldehyde + H2O <=> trans-3-Chloroacrylic acid + 2 H+ (R05237, EC 1.2.1.3). Catalysed by aldehyde dehydrogenase (NAD+): HC251_01810, HC251_06750, HC251_10915, HC251_19795.
- cis-1,3-Dichloropropene => cis-3-Chloro-2-propene-1-ol. cis-1,3-Dichloropropene + H2O <=> cis-3-Chloro-2-propene-1-ol + Hydrochloric acid (R05368, EC 3.8.1.5). Catalysed by haloalkane dehalogenase: HC251_18205.
- cis-3-Chloro-2-propene-1-ol => cis-3-Chloroallyl aldehyde. cis-3-Chloro-2-propene-1-ol + NAD+ <=> cis-3-Chloroallyl aldehyde + NADH + H+ (R05234, EC 1.1.1.1). Catalysed by alcohol dehydrogenase, propanol-preferring: HC251_01500, HC251_02640, HC251_14570, HC251_14590.
- cis-3-Chloroallyl aldehyde => cis-3-Chloroacrylic acid. cis-3-Chloroallyl aldehyde + H2O <=> cis-3-Chloroacrylic acid + 2 H+ (R05238, EC 1.2.1.3). Catalysed by aldehyde dehydrogenase (NAD+): HC251_01810, HC251_06750, HC251_10915, HC251_19795.
